S-adenosylmethioninamine biosynthesis in Christensenella minuta

Class: Amine and polyamine biosynthesis. Proteins placed by automatic annotation (unreviewed entries).

Sub-pathway: S-adenosylmethioninamine from S-adenosyl-L-methionine
Step 1 of 1: adenosylmethionine decarboxylase (EC 4.1.1.50). Genes: speD (HMPREF3293_00353, A0A136Q816)
  S-adenosyl-L-methionine + H(+) = S-adenosyl 3-(methylsulfanyl)propylamine + CO2 [RHEA:15981]
